# Plant reproduction > embryogenesis > regulatory protein (ZIX)

Organism: Marchantia polymorpha
Source: MapMan bin assignment (MapMan store resource 538)

Genes assigned to this bin (1):
- mapoly0062s0112

Identifier: 28.4.1
Parent bin: Plant reproduction > embryogenesis
